Homologous recombination - Cryptococcus decagattii
KEGG pathway cdec03440
Organism: Cryptococcus decagattii (Eukaryotes > Fungi > Basidiomycetes > Tremellomycetes)
Derived from the reference map by orthology, which does not show that the pathway is active here.
Class: Genetic Information Processing > Replication and repair

Homologous recombination (HR) is essential for the accurate repair of DNA double-strand breaks (DSBs), potentially lethal lesions. HR takes place in the late S-G2 phase of the cell cycle and involves the generation of a single-stranded region of DNA, followed by strand invasion, formation of a Holliday junction, DNA synthesis using the intact strand as a template, branch migration and resolution. It is investigated that RecA/Rad51 family proteins play a central role. The breast cancer susceptibility protein Brca2 and the RecQ helicase BLM (Bloom syndrome mutated) are tumor suppressors that maintain genome integrity, at least in part, through HR.

## Interactions and regulation (reference wiring, genes placed by orthology)
Key: -> activation, -| inhibition, => induced expression, =| repressed expression, --- binding, -+- dissociation, ..> indirect effect, -/- lost interaction, ... state change.
IAS62_006380 --- IAS62_004665
IAS62_002884 --- IAS62_006360

## Genes
IAS62_002298 (89989072): DNA replication licensing factor MCM5 [K02209; EC 5.6.2.3]
IAS62_003880 (89990652): DNA replication licensing factor MCM7 [K02210; EC 5.6.2.3]
IAS62_005816 (89992585): DNA replication licensing factor MCM4 [K02212; EC 5.6.2.3]
IAS62_002979 (89989752): serine/threonine-protein kinase CHEK1 [K02216; EC 2.7.11.1]
IAS62_004785 (89991556): DNA polymerase delta subunit 1 [K02327; EC 2.7.7.7]
IAS62_003128 (89989901): DNA polymerase delta subunit 2 [K02328]
IAS62_002813 (89989586): DNA replication licensing factor MCM2 [K02540; EC 5.6.2.3]
IAS62_003628 (89990400): DNA replication licensing factor MCM3 [K02541; EC 5.6.2.3]
IAS62_002211 (89988985): DNA replication licensing factor MCM6 [K02542; EC 5.6.2.3]
IAS62_002302 (89989076): cell cycle checkpoint protein [K02830; EC 3.1.11.2]
IAS62_000039 (89986815): DNA topoisomerase III [K03165; EC 5.6.2.1]
IAS62_000850 (89987626): DNA polymerase delta subunit 3 [K03504]
IAS62_005469 (89992239): DNA polymerase delta subunit 4 [K03505]
IAS62_001505 (89988280): ATP-dependent DNA helicase UvrD/PcrA/SRS2 [K03657; EC 5.6.2.4]
IAS62_000988 (89987763): DNA repair protein RAD51 [K04482]
IAS62_001711 (89988485): DNA repair protein RAD51 [K04482]
IAS62_003933 (89990705): serine-protein kinase ATM [K04728; EC 2.7.11.1]
IAS62_004428 (89991200): serine/threonine-protein kinase ATR [K06640; EC 2.7.11.1]
IAS62_002181 (89988955): cell cycle checkpoint protein [K06662]
IAS62_000396 (89987172): replication factor A1 [K07466]
IAS62_004265 (89991037): DNA mismatch repair protein MLH1 [K08734]
IAS62_004986 (89991757): DNA mismatch repair protein MSH6 [K08737]
IAS62_002884 (89989657): breast cancer 2 susceptibility protein [K08775]
IAS62_002172 (89988946): crossover junction endonuclease MUS81 [K08991; EC 3.1.22.-]
IAS62_004343 (89991115): ubiquitin-conjugating enzyme E2 N [K10580; EC 2.3.2.23]
IAS62_005580 (89992350): E3 ubiquitin-protein ligase RAD18 [K10627; EC 2.3.2.27]
IAS62_003816 (89990588): ubiquitin-conjugating enzyme E2 variant [K10704]
IAS62_002064 (89988838): replication factor A3 [K10740]
IAS62_004334 (89991106): DNA replication ATP-dependent helicase/nuclease Dna2 [K10742; EC 5.6.2.3, 3.1.-.-]
IAS62_003062 (89989835): exonuclease 1 [K10746; EC 3.1.-.-]
IAS62_002515 (89989288): DNA ligase 1 [K10747; EC 6.5.1.1, 6.5.1.6, 6.5.1.7]
IAS62_004665 (89991437): double-strand break repair protein MRE11 [K10865]
IAS62_006380 (89993148): DNA repair protein RAD50 [K10866; EC 3.6.-.-]
IAS62_002054 (89988828): RAD51-like protein 2 [K10870]
IAS62_000375 (89987151): DNA repair and recombination protein RAD54 and RAD54-like protein [K10875; EC 5.6.2.-]
IAS62_001141 (89987916): DNA repair and recombination protein RAD54B [K10877; EC 5.6.2.-]
IAS62_006360 (89993128): 26 proteasome complex subunit DSS1 [K10881]
IAS62_001093 (89987868): bloom syndrome protein [K10901; EC 5.6.2.4]
IAS62_003207 (89989980): bloom syndrome protein [K10901; EC 5.6.2.4]
IAS62_002606 (89989379): HUS1 checkpoint protein [K10903]
IAS62_004960 (89991731): DNA repair protein RAD57 [K10958]
IAS62_002821 (89989594): RecQ-mediated genome instability protein 1 [K10990]
IAS62_004655 (89991427): cell cycle checkpoint control protein RAD9A [K10994; EC 3.1.11.2]
IAS62_003104 (89989877): histone H2A [K11251]
IAS62_006575 (89993343): histone H2A [K11251]
IAS62_000085 (89986861): sister chromatid cohesion protein PDS5 [K11267]
IAS62_000996 (89987771): histone H1/5 [K11275]
IAS62_002403 (89989176): histone H1/5 [K11275]
IAS62_002041 (89988815): structure-specific endonuclease subunit SLX1 [K15078; EC 3.6.1.-]
IAS62_001253 (89988028): ATP-dependent DNA helicase PIF1 [K15255; EC 5.6.2.3]
IAS62_005510 (89992280): ATP-dependent DNA helicase PIF1 [K15255; EC 5.6.2.3]
IAS62_003187 (89989960): holliday junction resolvase GEN1/YEN1 [K15338; EC 3.1.-.-]
IAS62_000397 (89987173): E3 SUMO-protein ligase NSE2 [K22756; EC 2.3.2.-]
IAS62_005084 (89991854): structural maintenance of chromosomes protein 5 [K22803]
IAS62_006211 (89992980): non-structural maintenance of chromosomes element 1 [K22817; EC 2.3.2.27]
IAS62_004666 (89991438): non-structural maintenance of chromosomes element 4 [K22825]
